A KEGG organism pathway
Organism: Pseudoalteromonas nigrifaciens (Prokaryotes > Bacteria > other Gammaproteobacteria > Pseudoalteromonas)
Projected from a reference pathway through KEGG orthologs, so not all of it need apply to this organism.

Reaction sequence 1 (genes listed for only part of it)
Step 1: GTP => Formamidopyrimidine nucleoside triphosphate. GTP + H2O <=> Formamidopyrimidine nucleoside triphosphate (R00428, EC 3.5.4.16). Catalysed by GTP cyclohydrolase IA: folE (PNIG_a0086); GTP cyclohydrolase IB: folE (PNIG_a0663).
Step 2: Formamidopyrimidine nucleoside triphosphate => 2,5-Diaminopyrimidine nucleoside triphosphate. Formamidopyrimidine nucleoside triphosphate + H2O <=> 2,5-Diaminopyrimidine nucleoside triphosphate + Formate (R05046, EC 3.5.4.16). Catalysed by GTP cyclohydrolase IA: folE; GTP cyclohydrolase IB: folE.
Step 3: 2,5-Diaminopyrimidine nucleoside triphosphate <=> 2,5-Diamino-6-(5'-triphosphoryl-3',4'-trihydroxy-2'-oxopentyl)-amino-4-oxopyrimidine (R05048, EC 3.5.4.16). Catalysed by GTP cyclohydrolase IA: folE; GTP cyclohydrolase IB: folE.
Step 4: 2,5-Diamino-6-(5'-triphosphoryl-3',4'-trihydroxy-2'-oxopentyl)-amino-4-oxopyrimidine => 7,8-Dihydroneopterin 3'-triphosphate. 7,8-Dihydroneopterin 3'-triphosphate + H2O <=> 2,5-Diamino-6-(5'-triphosphoryl-3',4'-trihydroxy-2'-oxopentyl)-amino-4-oxopyrimidine (R04639, EC 3.5.4.16). Catalysed by GTP cyclohydrolase IA: folE; GTP cyclohydrolase IB: folE.
Step 5: 7,8-Dihydroneopterin 3'-triphosphate => Dihydroneopterin phosphate. Reaction R04638. No gene is listed for this step.
Step 6: Dihydroneopterin phosphate => 7,8-Dihydroneopterin. Reaction R04621. No gene is listed for this step.
* Alternative to steps 5-6: 7,8-Dihydroneopterin 3'-triphosphate => 7,8-Dihydroneopterin. 7,8-Dihydroneopterin 3'-triphosphate + 3 H2O <=> 7,8-Dihydroneopterin + 3 Orthophosphate (R04620, EC 3.1.3.1). Catalysed by alkaline phosphatase: phoA (PNIG_b0676), phoA (PNIG_a3778), phoA (PNIG_a3781); alkaline phosphatase D: phoD (PNIG_a2478).
Step 7: 7,8-Dihydroneopterin => 6-(Hydroxymethyl)-7,8-dihydropterin. 7,8-Dihydroneopterin <=> Glycolaldehyde + 6-(Hydroxymethyl)-7,8-dihydropterin (R03504, EC 4.1.2.25). Catalysed by 7,8-dihydroneopterin aldolase/epimerase/oxygenase: folB (PNIG_a2979).
Step 8: 6-(Hydroxymethyl)-7,8-dihydropterin => 6-Hydroxymethyl-7,8-dihydropterin diphosphate. ATP + 6-(Hydroxymethyl)-7,8-dihydropterin <=> AMP + 6-Hydroxymethyl-7,8-dihydropterin diphosphate (R03503, EC 2.7.6.3). Catalysed by 2-amino-4-hydroxy-6-hydroxymethyldihydropteridine diphosphokinase: folK (PNIG_a0722), folK (PNIG_a2978).
Step 9: From the product of step 7: 6-(Hydroxymethyl)-7,8-dihydropterin => Dihydropteroate. 6-(Hydroxymethyl)-7,8-dihydropterin + 4-Aminobenzoate <=> Dihydropteroate + H2O (R03066, EC 2.5.1.15). Catalysed by dihydropteroate synthase: folP (PNIG_a1049).
Step 10: From the product of step 8: 6-Hydroxymethyl-7,8-dihydropterin diphosphate => Dihydropteroate. 6-Hydroxymethyl-7,8-dihydropterin diphosphate + 4-Aminobenzoate <=> Diphosphate + Dihydropteroate (R03067, EC 2.5.1.15). Catalysed by dihydropteroate synthase: folP.
Step 11: Dihydropteroate => Dihydrofolate. ATP + Dihydropteroate + L-Glutamate <=> ADP + Orthophosphate + Dihydrofolate (R02237, EC 6.3.2.12, 6.3.2.17). Catalysed by dihydrofolate synthase / folylpolyglutamate synthase: folC (PNIG_a2743).
Step 12: Dihydrofolate <=> Tetrahydrofolate. Tetrahydrofolate + NAD+ <=> Dihydrofolate + NADH + H+ (R00936, EC 1.5.1.3). Catalysed by dihydrofolate reductase: folA (PNIG_a3390); dihydromonapterin reductase / dihydrofolate reductase: folM (PNIG_a0087). Alternatively: Tetrahydrofolate + NADP+ <=> Dihydrofolate + NADPH + H+ (R00939, EC 1.5.1.3). Catalysed by dihydrofolate reductase: folA; dihydromonapterin reductase / dihydrofolate reductase: folM.

Reaction sequence 2 (genes listed for only part of it)
Step 1: GTP => Formamidopyrimidine nucleoside triphosphate. Reaction R00428 (folE), as in step 1 of reaction sequence 1.
Step 2: Formamidopyrimidine nucleoside triphosphate => 2,5-Diaminopyrimidine nucleoside triphosphate. Reaction R05046 (folE), as in step 2 of reaction sequence 1.
Step 3: 2,5-Diaminopyrimidine nucleoside triphosphate => 2,5-Diamino-6-(5'-triphosphoryl-3',4'-trihydroxy-2'-oxopentyl)-amino-4-oxopyrimidine. Reaction R05048 (folE), as in step 3 of reaction sequence 1.
Step 4: 2,5-Diamino-6-(5'-triphosphoryl-3',4'-trihydroxy-2'-oxopentyl)-amino-4-oxopyrimidine => 7,8-Dihydroneopterin 3'-triphosphate. Reaction R04639 (folE), as in step 4 of reaction sequence 1.
Step 5: 7,8-Dihydroneopterin 3'-triphosphate => 6-Carboxy-5,6,7,8-tetrahydropterin. Reaction R09959. No gene is listed for this step.
Step 6: 6-Carboxy-5,6,7,8-tetrahydropterin => 7-Carboxy-7-carbaguanine. 6-Carboxy-5,6,7,8-tetrahydropterin <=> 7-Carboxy-7-carbaguanine + Ammonia (R10002, EC 4.3.99.3). Catalysed by 7-carboxy-7-deazaguanine synthase: queE (PNIG_a1387).
Step 7: 7-Carboxy-7-carbaguanine => 7-Cyano-7-carbaguanine. 2 ATP + Ammonia + 7-Carboxy-7-carbaguanine <=> 2 AMP + 2 Diphosphate + 7-Cyano-7-carbaguanine (R09978, EC 6.3.4.20). Catalysed by 7-cyano-7-deazaguanine synthase: queC (PNIG_a1386).
Step 8: 7-Cyano-7-carbaguanine => 7-Aminomethyl-7-carbaguanine. 7-Aminomethyl-7-carbaguanine + 2 NADP+ <=> 7-Cyano-7-carbaguanine + 2 NADPH + 2 H+ (R07605, EC 1.7.1.13). Catalysed by 7-cyano-7-deazaguanine reductase: queF (PNIG_a2635).

Further reactions
* GTP => 2,5-Diamino-6-(5-phospho-D-ribosylamino)pyrimidin-4(3H)-one. GTP + 4 H2O <=> Formate + 2,5-Diamino-6-(5-phospho-D-ribosylamino)pyrimidin-4(3H)-one + 2 Orthophosphate (R00425, EC 3.5.4.25). Catalysed by GTP cyclohydrolase II: ribA (PNIG_a0638); 3,4-dihydroxy 2-butanone 4-phosphate synthase / GTP cyclohydrolase II: ribBA (PNIG_a3038).
* 7,8-Dihydroneopterin 3'-triphosphate <=> 7,8-Dihydromonapterin 3'-triphosphate (R11082, EC 5.1.99.7). Catalysed by D-erythro-7,8-dihydroneopterin triphosphate epimerase: folX (PNIG_a0085).
* 7,8-Dihydroneopterin => 7,8-Dihydroxanthopterin. 7,8-Dihydroneopterin + Oxygen <=> 7,8-Dihydroxanthopterin + Formate + Glycolaldehyde (R11037, EC 1.13.11.81). Catalysed by 7,8-dihydroneopterin aldolase/epimerase/oxygenase: folB.
* 7,8-Dihydroneopterin <=> 7,8-Dihydromonapterin (R11073, EC 5.1.99.8). Catalysed by 7,8-dihydroneopterin aldolase/epimerase/oxygenase: folB.
* 7,8-Dihydromonapterin => 5,6,7,8-Tetrahydromonapterin. 5,6,7,8-Tetrahydromonapterin + NADP+ <=> 7,8-Dihydromonapterin + NADPH + H+ (R11019, EC 1.5.1.50). Catalysed by dihydromonapterin reductase / dihydrofolate reductase: folM.
* Dihydrofolate <=> Folate. Dihydrofolate + NAD+ <=> Folate + NADH + H+ (R02235, EC 1.5.1.3). Catalysed by dihydrofolate reductase: folA.
* Folate => Tetrahydrofolate. Tetrahydrofolate + 2 NAD+ <=> Folate + 2 NADH + 2 H+ (R00937, EC 1.5.1.3). Catalysed by dihydrofolate reductase: folA.
* Tetrahydrofolate <=> THF-L-glutamate. ATP + Tetrahydrofolate + L-Glutamate <=> ADP + Orthophosphate + THF-L-glutamate (R00942, EC 6.3.2.17). Catalysed by dihydrofolate synthase / folylpolyglutamate synthase: folC.
* Folate => Tetrahydrofolate. Tetrahydrofolate + 2 NADP+ <=> Folate + 2 NADPH + 2 H+ (R00940, EC 1.5.1.3). Catalysed by dihydrofolate reductase: folA.
* Dihydrofolate <=> Folate. Dihydrofolate + NADP+ <=> Folate + NADPH + H+ (R02236, EC 1.5.1.3). Catalysed by dihydrofolate reductase: folA.
* Tetrahydrobiopterin => 4a-Hydroxytetrahydrobiopterin. L-Phenylalanine + Tetrahydrobiopterin + Oxygen <=> L-Tyrosine + 4a-Hydroxytetrahydrobiopterin (R07211, EC 1.14.16.1). Catalysed by phenylalanine-4-hydroxylase: phhA (PNIG_a2707).
* 4a-Hydroxytetrahydrobiopterin => Dihydrobiopterin. 4a-Hydroxytetrahydrobiopterin <=> Dihydrobiopterin + H2O (R04734, EC 4.2.1.96). Catalysed by 4a-hydroxytetrahydrobiopterin dehydratase: phhB (PNIG_a2706).
* 7,8-Dihydrobiopterin => Tetrahydrobiopterin. Tetrahydrobiopterin + NADP+ <=> 7,8-Dihydrobiopterin + NADPH + H+ (R11765, EC 1.5.1.3). Catalysed by dihydrofolate reductase: folA.
* Chorismate => 4-Amino-4-deoxychorismate. Chorismate + L-Glutamine <=> 4-Amino-4-deoxychorismate + L-Glutamate (R01716, EC 2.6.1.85). Catalysed by para-aminobenzoate synthetase component II: pabA (PNIG_a0215); para-aminobenzoate synthetase component I: pabB (PNIG_a1439).
* 4-Amino-4-deoxychorismate => 4-Aminobenzoate. 4-Amino-4-deoxychorismate <=> 4-Aminobenzoate + Pyruvate (R05553, EC 4.1.3.38). Catalysed by 4-amino-4-deoxychorismate lyase: pabC (PNIG_a2424).
* THF-polyglutamate <=> THF-polyglutamate. ATP + THF-polyglutamate(n) + L-Glutamate <=> ADP + Orthophosphate + THF-polyglutamate(n+1) (R04241, EC 6.3.2.17). Catalysed by dihydrofolate synthase / folylpolyglutamate synthase: folC.

Name of this pathway: Folate biosynthesis - Pseudoalteromonas nigrifaciens
KEGG pathway png00790
Class: Metabolism > Metabolism of cofactors and vitamins

Modules complete in this genome
* Tetrahydrofolate biosynthesis, GTP => THF (M00126)
